Murein Biosynthesis in Dichelobacter nodosus VCS1703A
Subsystem of EMBL GEMs Dichelobacter nodosus VCS1703A, a genome-scale metabolic model of Dichelobacter nodosus VCS1703A. It holds 12 reactions and 6 genes.
The model file names no subsystems; reactions are grouped by the subsystem or pathway that their identifiers have in BiGG, VMH, KEGG or MetaCyc, so a group may be only a fragment of its pathway.

- H2O + Two linked disacharide pentapeptide and tripeptide murein units (uncrosslinked, middle of chain) => D-Alanine + Two linked disacharide tetrapeptide and tripeptide murein units (uncrosslinked, middle of chain) in the periplasm. Murein D,D-carboxypeptidase (murein5p3p) (periplasm) (EC 3.4.16.4), encoded by WP_011927880.1 or DNO_RS04435.
- H2O + Two linked disacharide tetrapeptide and tripeptide murein units (uncrosslinked, middle of chain) => D-Alanine + Two linked disacharide tripeptide murein units (uncrosslinked, middle of chain) in the periplasm. Murein L,D-carboxypeptidase (murein4p3p) (periplasm) (EC 3.4.17.13), no gene assigned.
- 2 Undecaprenyl-diphospho-N-acetylmuramoyl-(N-acetylglucosamine)-L-ala-D-glu-meso-2,6-diaminopimeloyl-D-ala-D-ala [cytosol] => 2 H+ [cytosol] + 2 Undecaprenyl diphosphate [cytosol] + Two linked disacharide pentapeptide murein units (uncrosslinked, middle of chain) [periplasm]. Murein polymerizing transglycosylase, encoded by mrcB or (mrcB and murJ).
- Two linked disacharide pentapeptide murein units (uncrosslinked, middle of chain) => D-Alanine + Two disacharide linked murein units, pentapeptide crosslinked tetrapeptide (A2pm->D-ala) (middle of chain) in the periplasm. Murein crosslinking transpeptidase 1A:(A2pm->D-ala) (periplasm), encoded by mrcB or mrdA or WP_012031300.1.
- H2O + Two disacharide linked murein units, pentapeptide crosslinked tetrapeptide (A2pm->D-ala) (middle of chain) => D-Alanine + Two disacharide linked murein units, tetrapeptide corsslinked tetrapeptide (A2pm->D-ala) (middle of chain) in the periplasm. Murein D,D-carboxypeptidase (murein5px4p) (periplasm) (EC 3.4.16.4), encoded by WP_011927880.1 or DNO_RS04435.
- Two linked disacharide pentapeptide murein units (uncrosslinked, middle of chain) => D-Alanyl-D-alanine + Two disacharide linked murein units, pentapeptide corsslinked tripeptide (A2pm->A2pm) (middle of chain) in the periplasm. Murein crosslinking transpeptidase 1B:(A2pm->A2pm) (periplasm), encoded by mrcB.
- H2O + Two linked disacharide pentapeptide murein units (uncrosslinked, middle of chain) => D-Alanine + Two linked disacharide pentapeptide and tetrapeptide murein units (uncrosslinked, middle of chain) in the periplasm. Murein D,D-carboxypeptidase (murein5p5p) (periplasm) (EC 3.4.16.4), encoded by WP_011927880.1 or DNO_RS04435.
- H2O + Two linked disacharide pentapeptide and tetrapeptide murein units (uncrosslinked, middle of chain) => D-Alanine + Two linked disacharide tetrapeptide murein units (uncrosslinked, middle of chain) in the periplasm. Murein D,D-carboxypeptidase (murein5p4p) (periplasm) (EC 3.4.16.4), encoded by WP_011927880.1 or DNO_RS04435.
- H2O + Two linked disacharide tetrapeptide murein units (uncrosslinked, middle of chain) => D-Alanine + Two linked disacharide tetrapeptide and tripeptide murein units (uncrosslinked, middle of chain) in the periplasm. Murein L,D-carboxypeptidase (murein4p4p) (periplasm) (EC 3.4.17.13), no gene assigned.
- Undecaprenyl-diphospho-N-acetylmuramoyl-(N-acetylglucosamine)-L-ala-D-glu-meso-2,6-diaminopimeloyl-D-ala-D-ala [cytosol] + Two linked disacharide pentapeptide murein units (uncrosslinked, middle of chain) [periplasm] => H+ [cytosol] + Undecaprenyl diphosphate [cytosol] + Three linked disacharide pentapeptide murein units (uncrosslinked, middle of chain) [periplasm]. Murein polymerizing transglycosylase 2 (three linked units), encoded by mrcB or (mrcB and murJ).
- Three linked disacharide pentapeptide murein units (uncrosslinked, middle of chain) => 2 D-Alanine + Three disacharide linked murein units (pentapeptide crosslinked tetrapeptide (A2pm->D-ala) tetrapeptide corsslinked tetrapeptide (A2pm->D-ala)) (middle of chain) in the periplasm. Murein crosslinking transpeptidase 1A:(A2pm->D-ala) (periplasm), encoded by mrcB or mrdA or WP_012031300.1.
- H2O + Three disacharide linked murein units (pentapeptide crosslinked tetrapeptide (A2pm->D-ala) tetrapeptide corsslinked tetrapeptide (A2pm->D-ala)) (middle of chain) => D-Alanine + Three disacharide linked murein units (tetrapeptide crosslinked tetrapeptide (A2pm->D-ala) & tetrapeptide corsslinked tetrapeptide (A2pm->D-ala)) (middle of chain) in the periplasm. Murein D,D-carboxypeptidase (murein5px4px4p) (periplasm) (EC 3.4.16.4), encoded by WP_011927880.1 or DNO_RS04435.